Organism: Castellaniella defragrans 65Phen, genome GCF_000612685.1 (Betaproteobacteria); 7 of 12 orthologous groups of one pathway present.

- MenF, Isochorismate synthase (COG1169; EC 5.4.4.2): BN940_RS00275 (WP_052355494.1, 399 aa)
  chorismate = isochorismate
- MenH, 2-succinyl-6-hydroxy-2,4-cyclohexadiene-1-carboxylate synthase (COG0596; EC 4.2.99.20): BN940_RS01265 (WP_043679280.1, 265 aa), BN940_RS05390 (WP_198408291.1, 264 aa), BN940_RS08170 (WP_043681967.1, 239 aa), BN940_RS08845 (WP_043682241.1, 372 aa), BN940_RS09290 (WP_052355752.1, 310 aa), BN940_RS10650 (WP_242404183.1, 323 aa), BN940_RS14275 (WP_052355895.1, 274 aa), BN940_RS15495 (WP_043684431.1, 313 aa), BN940_RS16385 (WP_242404221.1, 279 aa), BN940_RS16895 (WP_242404224.1, 599 aa), BN940_RS19910 (WP_084330678.1, 543 aa)
  5-enolpyruvoyl-6-hydroxy-2-succinyl-cyclohex-3-ene-1-carboxylate = (1R,6R)-6-hydroxy-2-succinyl-cyclohexa-2,4-diene-1-carboxylate + pyruvate
- MenE/FadK, O-succinylbenzoic acid-CoA ligase (COG0318; EC 6.2.1.26): BN940_RS00535 (WP_043678978.1, 559 aa), BN940_RS05375 (WP_158386231.1, 556 aa), BN940_RS08375 (WP_043686441.1, 548 aa), BN940_RS13390 (WP_043683858.1, 513 aa), BN940_RS13630 (WP_043683914.1, 520 aa), BN940_RS14900 (WP_043684244.1, 530 aa)
  2-succinylbenzoate + ATP + CoA = 2-succinylbenzoyl-CoA + AMP + diphosphate
- MenB, 1,4-dihydroxy-2-naphthoyl-CoA synthase (COG0447; EC 4.1.3.36): BN940_RS13560 (WP_043683897.1, 265 aa)
  2-succinylbenzoyl-CoA + H(+) = 1,4-dihydroxy-2-naphthoyl-CoA + H2O
- FadM, 1,4-dihydroxy-2-naphthoyl-CoA hydrolase (COG0824; EC 3.1.2.28): BN940_RS05435 (WP_043680984.1, 146 aa), BN940_RS06205 (WP_033448859.1, 153 aa), BN940_RS13655 (WP_052355874.1, 164 aa), BN940_RS14850 (WP_052355923.1, 148 aa), BN940_RS16350 (WP_043684738.1, 141 aa)
  1,4-dihydroxy-2-naphthoyl-CoA + H2O = 1,4-dihydroxy-2-naphthoate + CoA + H(+)
- Add, 6-amino-6-deoxyfutalosine deaminase (COG1816; EC 3.5.4.40): BN940_RS12760 (WP_043683668.1, 346 aa)
  6-amino-6-deoxyfutalosine + H2O + H(+) = futalosine + NH4(+)
- MtnN, Futalosine hydrolase (COG0775; EC 3.2.2.26): BN940_RS01220 (WP_052355508.1, 498 aa), BN940_RS02535 (WP_242404255.1, 368 aa)
  futalosine + H2O = dehypoxanthine futalosine + hypoxanthine
Not found in this genome: MenD (COG1165), MenC (COG1441), MenA (COG1575), MqnA (COG1427), MqnD (COG2107)

Pathway or system: Menaquinone biosynthesis.
